Inositol phosphate metabolism - Limnohabitans sp. 63ED37-2
KEGG pathway lih00562
Organism: Limnohabitans sp. 63ED37-2 (Prokaryotes > Bacteria > Betaproteobacteria > Limnohabitans)
Derived from the reference map by orthology, which does not show that the pathway is active here.
Class: Metabolism > Carbohydrate metabolism

Reactions
  1D-myo-Inositol 3-phosphate => myo-Inositol. 1D-myo-Inositol 3-phosphate + H2O <=> myo-Inositol + Orthophosphate (R01187, EC 3.1.3.25). Catalysed by myo-inositol-1(or 4)-monophosphatase: suhB_1 (L63ED372_00892), suhB_2 (L63ED372_02147).
  Inositol 1-phosphate => myo-Inositol. Inositol 1-phosphate + H2O <=> myo-Inositol + Orthophosphate (R01185, EC 3.1.3.25). Catalysed by myo-inositol-1(or 4)-monophosphatase: suhB_1, suhB_2.
  3-Oxopropanoate => Acetyl-CoA. 3-Oxopropanoate + CoA + NAD+ <=> Acetyl-CoA + CO2 + NADH + H+ (R00705, EC 1.2.1.18, 1.2.1.27). Catalysed by malonate-semialdehyde dehydrogenase (acetylating) / methylmalonate-semialdehyde dehydrogenase: mmsA (L63ED372_02860).
  3-Oxopropanoate => Acetyl-CoA. 3-Oxopropanoate + CoA + NADP+ <=> Acetyl-CoA + CO2 + NADPH + H+ (R00706, EC 1.2.1.18). Catalysed by malonate-semialdehyde dehydrogenase (acetylating) / methylmalonate-semialdehyde dehydrogenase: mmsA.
  Glycerone phosphate => D-Glyceraldehyde 3-phosphate. D-Glyceraldehyde 3-phosphate <=> Glycerone phosphate (R01015, EC 5.3.1.1). Catalysed by triosephosphate isomerase (TIM): tpiA (L63ED372_01824).
  myo-Inositol 4-phosphate => myo-Inositol. myo-Inositol 4-phosphate + H2O <=> myo-Inositol + Orthophosphate (R01186, EC 3.1.3.25). Catalysed by myo-inositol-1(or 4)-monophosphatase: suhB_1, suhB_2.
